Hypericibacter-adhaerens (paromita98/RECONSTRUCTION-OF-GENOME-SCALE-METABOLIC-MODEL): (S)-reticuline biosynthesis II
Organism: Hypericibacter adhaerens
3 reactions and 12 genes.

reaction | equation | compartment | EC | gene rule | PMID
L-tyrosine carboxy-lyase (tyramine-forming) | H+ + L-Tyrosine => CO2 + Tyramine | cytosol | 4.1.1.28, 4.1.1.25 | - | -
3,4-Dihydroxy-L-phenylalanine:2-oxoglutarate aminotransferase | 2-Oxoglutarate + L-Dopa <=> L-Glutamate + 3-(3,4-Dihydroxyphenyl)pyruvate | cytosol | 2.6.1.49 | NZ_CP042582_1_1089423_1090838 or NZ_CP042582_1_1991488_1992942 or NZ_CP042582_1_2425832_2427343 or NZ_CP042582_1_2951513_2950020 or NZ_CP042582_1_2965782_2967065 or NZ_CP042582_1_3361461_3360064 or NZ_CP042582_1_4076537_4075089 or NZ_CP042582_1_5062143_5063585 or NZ_CP042582_1_5118414_5119880 or NZ_CP042582_1_5355824_5357293 or NZ_CP042582_1_722218_720725 or NZ_CP042582_1_957143_958567 | -
3,4-Dihydroxy-L-phenylalanine carboxy-lyase | H+ + L-Dopa => CO2 + Dopamine | cytosol | 4.1.1.28, 4.1.1.25 | - | -

Genes: NZ_CP042582_1_1089423_1090838, NZ_CP042582_1_1991488_1992942, NZ_CP042582_1_2425832_2427343, NZ_CP042582_1_2951513_2950020, NZ_CP042582_1_2965782_2967065, NZ_CP042582_1_3361461_3360064, NZ_CP042582_1_4076537_4075089, NZ_CP042582_1_5062143_5063585, NZ_CP042582_1_5118414_5119880, NZ_CP042582_1_5355824_5357293, NZ_CP042582_1_722218_720725, NZ_CP042582_1_957143_958567